L-methionine biosynthesis via de novo pathway in Hoeflea marina

Class: Amino-acid biosynthesis. Proteins placed by automatic annotation (unreviewed entries).

Sub-pathway: L-homocysteine from O-succinyl-L-homoserine
Step 1 of 1. Genes: metZ (DFR52_103132, A0A317PHM6)
  O-succinyl-L-homoserine + hydrogen sulfide = L-homocysteine + succinate [RHEA:27826]

Sub-pathway: L-homoserine from L-aspartate
Step 1 of 3: aspartate kinase (EC 2.7.2.4). Genes: DFR52_1057 (A0A317PEI4)
  L-aspartate + ATP = 4-phospho-L-aspartate + ADP [RHEA:23776]
Step 2 of 3: aspartate-semialdehyde dehydrogenase (EC 1.2.1.11). Genes: asd (DFR52_103794, A0A317PNG0)
  L-aspartate 4-semialdehyde + phosphate + NADP(+) = 4-phospho-L-aspartate + NADPH + H(+) [RHEA:24284]

Sub-pathway: O-acetyl-L-homoserine from L-homoserine
Step 1 of 1: homoserine O-acetyltransferase (EC 2.3.1.31). Genes: metAA (DFR52_105162, A0A317PJ00)
  L-homoserine + acetyl-CoA = O-acetyl-L-homoserine + CoA [RHEA:13701]

Not placed at a step:
Other members. Genes: DFR52_101436 (A0A317PWA9)
